# Terpenoid backbone biosynthesis - Vibrio ruber
KEGG pathway vru00900
Organism: Vibrio ruber (Prokaryotes > Bacteria > other Gammaproteobacteria > Vibrio)
Derived from the reference map by orthology, which does not show that the pathway is active here.
Class: Metabolism > Metabolism of terpenoids and polyketides

Terpenoids, also known as isoprenoids, are a large class of natural products consisting of isoprene (C5) units. There are two biosynthetic pathways, the mevalonate pathway and the non-mevalonate pathway or the MEP/DOXP pathway, for the terpenoid building blocks: isopentenyl diphosphate (IPP) and dimethylallyl diphosphate (DMAPP). The action of prenyltransferases then generates higher-order building blocks: geranyl diphosphate (GPP), farsenyl diphosphate (FPP), and geranylgeranyl diphosphate (GGPP), which are the precursors of monoterpenoids (C10), sesquiterpenoids (C15), and diterpenoids (C20), respectively. Condensation of these building blocks gives rise to the precursors of sterols (C30) and carotenoids (C40). The MEP/DOXP pathway is absent in higher animals and fungi, but in green plants the MEP/DOXP and mevalonate pathways co-exist in separate cellular compartments. The MEP/DOXP pathway, operating in the plastids, is responsible for the formation of essential oil monoterpenes and linalyl acetate, some sesquiterpenes, diterpenes, and carotenoids and phytol. The mevalonate pathway, operating in the cytosol, gives rise to triterpenes, sterols, and most sesquiterpenes.

## C5 isoprenoid biosynthesis, non-mevalonate pathway (module M00096, partly present)
1) D-Glyceraldehyde 3-phosphate + Pyruvate <=> 1-Deoxy-D-xylulose 5-phosphate. Pyruvate + D-Glyceraldehyde 3-phosphate <=> 1-Deoxy-D-xylulose 5-phosphate + CO2 (R05636, EC 2.2.1.7). Catalysed by 1-deoxy-D-xylulose-5-phosphate synthase: dxs (RND59_01565).
2) 1-Deoxy-D-xylulose 5-phosphate => 2-C-Methyl-D-erythritol 4-phosphate. 2-C-Methyl-D-erythritol 4-phosphate + NADP+ <=> 1-Deoxy-D-xylulose 5-phosphate + NADPH + H+ (R05688, EC 1.1.1.267). Catalysed by 1-deoxy-D-xylulose-5-phosphate reductoisomerase: ispC (RND59_10220).
3) 2-C-Methyl-D-erythritol 4-phosphate => 4-(Cytidine 5'-diphospho)-2-C-methyl-D-erythritol. 2-C-Methyl-D-erythritol 4-phosphate + CTP <=> 4-(Cytidine 5'-diphospho)-2-C-methyl-D-erythritol + Diphosphate (R05633, EC 2.7.7.60). Catalysed by 2-C-methyl-D-erythritol 4-phosphate cytidylyltransferase: ispD (RND59_09175).
4) 4-(Cytidine 5'-diphospho)-2-C-methyl-D-erythritol => 2-Phospho-4-(cytidine 5'-diphospho)-2-C-methyl-D-erythritol. 4-(Cytidine 5'-diphospho)-2-C-methyl-D-erythritol + ATP <=> 2-Phospho-4-(cytidine 5'-diphospho)-2-C-methyl-D-erythritol + ADP (R05634, EC 2.7.1.148). Catalysed by 4-diphosphocytidyl-2-C-methyl-D-erythritol kinase: ispE (RND59_10620).
5) 2-Phospho-4-(cytidine 5'-diphospho)-2-C-methyl-D-erythritol => 2-C-Methyl-D-erythritol 2,4-cyclodiphosphate. 2-Phospho-4-(cytidine 5'-diphospho)-2-C-methyl-D-erythritol <=> 2-C-Methyl-D-erythritol 2,4-cyclodiphosphate + CMP (R05637, EC 4.6.1.12). Catalysed by 2-C-methyl-D-erythritol 2,4-cyclodiphosphate synthase: ispF (RND59_09180).
6) 2-C-Methyl-D-erythritol 2,4-cyclodiphosphate => 1-Hydroxy-2-methyl-2-butenyl 4-diphosphate. 2-C-Methyl-D-erythritol 2,4-cyclodiphosphate + 2 Reduced ferredoxin <=> 1-Hydroxy-2-methyl-2-butenyl 4-diphosphate + H2O + 2 Oxidized ferredoxin (R08689, EC 1.17.7.1). Catalysed by (E)-4-hydroxy-3-methylbut-2-enyl-diphosphate synthase: ispG (RND59_02300). Alternatively: 1-Hydroxy-2-methyl-2-butenyl 4-diphosphate + H2O + Oxidized flavodoxin <=> 2-C-Methyl-D-erythritol 2,4-cyclodiphosphate + Reduced flavodoxin (R10859, EC 1.17.7.3). Catalysed by (E)-4-hydroxy-3-methylbut-2-enyl-diphosphate synthase: ispG.
7) 1-Hydroxy-2-methyl-2-butenyl 4-diphosphate => Isopentenyl diphosphate. 1-Hydroxy-2-methyl-2-butenyl 4-diphosphate + 2 Reduced ferredoxin + 2 H+ <=> Isopentenyl diphosphate + 2 Oxidized ferredoxin + H2O (R05884, EC 1.17.7.4). Catalysed by 4-hydroxy-3-methylbut-2-en-1-yl diphosphate reductase: ispH (RND59_02790).
8) Isopentenyl diphosphate <=> Dimethylallyl diphosphate. Reaction R01123. No gene is listed for this step.

## C10-C20 isoprenoid biosynthesis, bacteria (module M00364, partly present)
1) Dimethylallyl diphosphate + Isopentenyl diphosphate => Geranyl diphosphate. Dimethylallyl diphosphate + Isopentenyl diphosphate <=> Diphosphate + Geranyl diphosphate (R01658, EC 2.5.1.1). Catalysed by farnesyl diphosphate synthase: ispA (RND59_01560).
2) Geranyl diphosphate + Isopentenyl diphosphate => trans,trans-Farnesyl diphosphate. Geranyl diphosphate + Isopentenyl diphosphate <=> Diphosphate + trans,trans-Farnesyl diphosphate (R02003, EC 2.5.1.10). Catalysed by farnesyl diphosphate synthase: ispA.
3) trans,trans-Farnesyl diphosphate + Isopentenyl diphosphate => Geranylgeranyl diphosphate. Reaction R02061. No gene is listed for this step.

## Further reactions
* Acetyl-CoA <=> Acetoacetyl-CoA. 2 Acetyl-CoA <=> CoA + Acetoacetyl-CoA (R00238, EC 2.3.1.9). Catalysed by acetyl-CoA C-acetyltransferase: RND59_18835, RND59_20535.
* trans-Anhydromevalonate 5-phosphate => Isopentenyl phosphate. trans-Anhydromevalonate 5-phosphate <=> Isopentenyl phosphate + CO2 (R12895, EC 4.1.1.126). Catalysed by flavin prenyltransferase: RND59_17615, RND59_04095.
* 1-Hydroxy-2-methyl-2-butenyl 4-diphosphate => Dimethylallyl diphosphate. Dimethylallyl diphosphate + 2 Oxidized ferredoxin + H2O <=> 1-Hydroxy-2-methyl-2-butenyl 4-diphosphate + 2 Reduced ferredoxin + 2 H+ (R08210, EC 1.17.7.4). Catalysed by 4-hydroxy-3-methylbut-2-en-1-yl diphosphate reductase: ispH.
* trans,trans-Farnesyl diphosphate => di-trans,poly-cis-Undecaprenyl diphosphate. trans,trans-Farnesyl diphosphate + 8 Isopentenyl diphosphate <=> di-trans,poly-cis-Undecaprenyl diphosphate + 8 Diphosphate (R06447, EC 2.5.1.31). Catalysed by undecaprenyl diphosphate synthase: uppS (RND59_10210).
* trans,trans-Farnesyl diphosphate => all-trans-Octaprenyl diphosphate. trans,trans-Farnesyl diphosphate + 5 Isopentenyl diphosphate <=> all-trans-Octaprenyl diphosphate + 5 Diphosphate (R09248, EC 2.5.1.90). Catalysed by octaprenyl-diphosphate synthase: ispB (RND59_08505).

## Compounds on the reference map, across all species
Pyruvate; Acetyl-CoA; D-Glyceraldehyde 3-phosphate; Isopentenyl diphosphate; Dimethylallyl diphosphate; Acetoacetyl-CoA; Geranyl diphosphate; Geranylgeranyl diphosphate; (S)-3-Hydroxy-3-methylglutaryl-CoA; (R)-Mevalonate; trans,trans-Farnesyl diphosphate; (R)-5-Phosphomevalonate; (2E,6E)-Farnesol; (R)-5-Diphosphomevalonate; all-trans-Hexaprenyl diphosphate; cis-1,4-Polyisoprene; 2-trans,6-trans-Farnesal; all-trans-Nonaprenyl diphosphate; all-trans-Octaprenyl diphosphate; all-trans-Heptaprenyl diphosphate; Protein C-terminal S-farnesyl-L-cysteine; di-trans,poly-cis-Undecaprenyl diphosphate; Protein C-terminal S-farnesyl-L-cysteine methyl ester; Phytyl diphosphate; ditrans,polycis-Polyprenyl diphosphate; Polyprenol; 2-C-Methyl-D-erythritol 4-phosphate; 4-(Cytidine 5'-diphospho)-2-C-methyl-D-erythritol; 2-Phospho-4-(cytidine 5'-diphospho)-2-C-methyl-D-erythritol; 1-Deoxy-D-xylulose 5-phosphate; 2-C-Methyl-D-erythritol 2,4-cyclodiphosphate; 1-Hydroxy-2-methyl-2-butenyl 4-diphosphate; Isoprene; 2-cis,6-trans-Farnesyl diphosphate; all-trans-Decaprenyl diphosphate; trans,octacis-Decaprenyl diphosphate; Farnesylcysteine; 2-cis,6-cis-Farnesyl diphosphate; tritrans,heptacis-Undecaprenyl diphosphate; trans,polycis-Polyprenyl diphosphate; S-Farnesyl protein; trans,trans-Farnesyl phosphate; Isopentenyl phosphate; (R)-Mevalonate 3-phosphate; (R)-Mevalonate 3,5-bisphosphate; trans-Anhydromevalonate 5-phosphate

## Related pathways
* Glycolysis / Gluconeogenesis; Ubiquinone and other terpenoid-quinone biosynthesis; Cysteine and methionine metabolism
